One subsystem of EMBL GEMs Oceanibulbus indolifex HEL 45, a genome-scale metabolic model of Oceanibulbus indolifex HEL 45: 3 reactions and 2 genes.
The model file names no subsystems; reactions are grouped by the subsystem or pathway that their identifiers have in BiGG, VMH, KEGG or MetaCyc, so a group may be only a fragment of its pathway.

- Betaine aldehyde + H2O + NAD+ => Glycine betaine + 2 H+ + NADH in the cytosol. Betaine-aldehyde dehydrogenase (EC 1.2.1.8), encoded by WP_007119246.1 or WP_040702049.1.
- Glycine betaine + L-Homocysteine => L-Methionine + N,N-Dimethylglycine in the cytosol. Betaine-homocysteine S-methyltransferase (EC 2.1.1.5), no gene assigned.
- FAD + H2O + N,N-Dimethylglycine <=> FADH2 + Formaldehyde + Sarcosine in the cytosol. DMGDH, no gene assigned.

Subsystem: Glycine, serine and threonine metabolism